Pathway: Sphingolipid metabolism - Obesumbacterium proteus
KEGG pathway opo00600
Organism: Obesumbacterium proteus (Prokaryotes > Bacteria > Enterobacteria > Obesumbacterium)
The steps and any description are KEGG's general ones. This genome's genes are matched to them by orthology.
Class: Metabolism > Lipid metabolism

[Reactions]
* Palmitoyl-CoA => 3-Dehydrosphinganine. Palmitoyl-CoA + L-Serine <=> 3-Dehydrosphinganine + CoA + CO2 (R01281, EC 2.3.1.50). Catalysed by serine palmitoyltransferase: DSM2777_10290.
* 3-Dehydrosphinganine => Oxidized ceramide. 3-Dehydrosphinganine + Acyl-CoA <=> Oxidized ceramide + CoA (R13552, EC 2.3.1.-). Catalysed by bacterial ceramide synthase: DSM2777_10310.
* Oxidized ceramide <=> Dihydroceramide (R13564, EC 1.-.-.-). Catalysed by ceramide reductase: DSM2777_10300.
* Lactosylceramide => Glucosylceramide. Lactosylceramide + H2O <=> Glucosylceramide + D-Galactose (R03355, EC 3.2.1.23). Catalysed by beta-galactosidase: lacZ (DSM2777_12430).
* Gangliotriaosylceramide-II3 sulfate => Lactosylceramide sulfate. Gangliotriaosylceramide-II3 sulfate + H2O <=> Lactosylceramide sulfate + N-Acetyl-D-galactosamine (R12963, EC 3.2.1.52). Catalysed by hexosaminidase: DSM2777_11815.
* Globoside => alpha-D-Galactosyl-(1->4)-beta-D-galactosyl-(1->4)-beta-D-glucosyl-(1<->1)-ceramide. alpha-D-Galactosyl-(1->4)-beta-D-galactosyl-(1->4)-beta-D-glucosyl-(1<->1)-ceramide + N-Acetyl-D-galactosamine <=> Globoside + H2O (R04184, EC 3.2.1.52). Catalysed by hexosaminidase: DSM2777_11815.
* N-Acetyl-D-galactosaminyl-(N-acetylneuraminyl)-D-galactosyl-D-glucosylceramide => GM3. N-Acetyl-D-galactosaminyl-(N-acetylneuraminyl)-D-galactosyl-D-glucosylceramide + H2O <=> GM3 + N-Acetyl-D-galactosamine (R04586, EC 3.2.1.52). Catalysed by hexosaminidase: DSM2777_11815.
* GA2 => Lactosylceramide. GA2 + H2O <=> Lactosylceramide + N-Acetyl-D-galactosamine (R03492, EC 3.2.1.52). Catalysed by hexosaminidase: DSM2777_11815.
